Organism: Nakamurella multipartita DSM 44233. Proteins placed by automatic annotation (unreviewed entries).

Sub-pathway: IMP from 5-formamido-1-(5-phospho-D-ribosyl)imidazole-4-carboxamide
Step 1 of 1: IMP cyclohydrolase (EC 3.5.4.10); phosphoribosylaminoimidazolecarboxamide formyltransferase (EC 2.1.2.3). Genes: purH (Namu_1272, C8XDL2)
  IMP + H2O = 5-formamido-1-(5-phospho-D-ribosyl)imidazole-4-carboxamide [RHEA:18445]
  (6R)-10-formyltetrahydrofolate + 5-amino-1-(5-phospho-beta-D-ribosyl)imidazole-4-carboxamide = 5-formamido-1-(5-phospho-D-ribosyl)imidazole-4-carboxamide + (6S)-5,6,7,8-tetrahydrofolate [RHEA:22192]

Sub-pathway: N(1)-(5-phospho-D-ribosyl)glycinamide from 5-phospho-alpha-D-ribose 1-diphosphate
Step 1 of 2: amidophosphoribosyltransferase (EC 2.4.2.14). Genes: purF (Namu_5049, C8XB28)
  5-phospho-beta-D-ribosylamine + L-glutamate + diphosphate = 5-phospho-alpha-D-ribose 1-diphosphate + L-glutamine + H2O [RHEA:14905]
Step 2 of 2: phosphoribosylamine--glycine ligase (EC 6.3.4.13). Genes: purD (Namu_5132, C8XBA9)
  5-phospho-beta-D-ribosylamine + glycine + ATP = N(1)-(5-phospho-beta-D-ribosyl)glycinamide + ADP + phosphate + H(+) [RHEA:17453]

Sub-pathway: N(2)-formyl-N(1)-(5-phospho-D-ribosyl)glycinamide from N(1)-(5-phospho-D-ribosyl)glycinamide (10-formyl THF route)
Step 1 of 1: phosphoribosylglycinamide formyltransferase 1 (EC 2.1.2.2). Genes: purN (Namu_1271, C8XDL1)
  N(1)-(5-phospho-beta-D-ribosyl)glycinamide + (6R)-10-formyltetrahydrofolate = N(2)-formyl-N(1)-(5-phospho-beta-D-ribosyl)glycinamide + (6S)-5,6,7,8-tetrahydrofolate + H(+) [RHEA:15053]

Sub-pathway: 5-amino-1-(5-phospho-D-ribosyl)imidazole from N(2)-formyl-N(1)-(5-phospho-D-ribosyl)glycinamide
Step 1 of 2: phosphoribosylformylglycinamidine synthase (EC 6.3.5.3). Genes: purL (Namu_5056, C8XB35), purS (Namu_5058, C8XB37)
  N(2)-formyl-N(1)-(5-phospho-beta-D-ribosyl)glycinamide + L-glutamine + ATP + H2O = 2-formamido-N(1)-(5-O-phospho-beta-D-ribosyl)acetamidine + L-glutamate + ADP + phosphate + H(+) [RHEA:17129]
Step 1 of 2: phosphoribosylformylglycinamidine synthase (EC 6.3.5.3); glutaminase (EC 3.5.1.2). Genes: purQ (Namu_5057, C8XB36)
  N(2)-formyl-N(1)-(5-phospho-beta-D-ribosyl)glycinamide + L-glutamine + ATP + H2O = 2-formamido-N(1)-(5-O-phospho-beta-D-ribosyl)acetamidine + L-glutamate + ADP + phosphate + H(+) [RHEA:17129]
  L-glutamine + H2O = L-glutamate + NH4(+) [RHEA:15889]
Step 2 of 2: phosphoribosylformylglycinamidine cyclo-ligase (EC 6.3.3.1). Genes: purM (Namu_5048, C8XB27)
  2-formamido-N(1)-(5-O-phospho-beta-D-ribosyl)acetamidine + ATP = 5-amino-1-(5-phospho-beta-D-ribosyl)imidazole + ADP + phosphate + H(+) [RHEA:23032]

Sub-pathway: 5-amino-1-(5-phospho-D-ribosyl)imidazole-4-carboxylate from 5-amino-1-(5-phospho-D-ribosyl)imidazole (N5-CAIR route)
Step 1 of 2: 5-(carboxyamino)imidazole ribonucleotide synthase (EC 6.3.4.18). Genes: purK (Namu_4218, C8XIP2)
  5-amino-1-(5-phospho-beta-D-ribosyl)imidazole + hydrogencarbonate + ATP = 5-carboxyamino-1-(5-phospho-D-ribosyl)imidazole + ADP + phosphate + 2 H(+) [RHEA:19317]
Step 2 of 2: 5-(carboxyamino)imidazole ribonucleotide mutase (EC 5.4.99.18). Genes: purE (Namu_4217, C8XIP1)
  5-carboxyamino-1-(5-phospho-D-ribosyl)imidazole + H(+) = 5-amino-1-(5-phospho-D-ribosyl)imidazole-4-carboxylate [RHEA:13193]

Sub-pathway: 5-amino-1-(5-phospho-D-ribosyl)imidazole-4-carboxamide from 5-amino-1-(5-phospho-D-ribosyl)imidazole-4-carboxylate
Step 1 of 2: phosphoribosylaminoimidazolesuccinocarboxamide synthase (EC 6.3.2.6). Genes: purC (Namu_5070, C8XB49)
  5-amino-1-(5-phospho-D-ribosyl)imidazole-4-carboxylate + L-aspartate + ATP = (2S)-2-[5-amino-1-(5-phospho-beta-D-ribosyl)imidazole-4-carboxamido]succinate + ADP + phosphate + 2 H(+) [RHEA:22628]
Step 2 of 2: adenylosuccinate lyase (EC 4.3.2.2). Genes: Namu_5086 (C8XB65)
  (2S)-2-[5-amino-1-(5-phospho-beta-D-ribosyl)imidazole-4-carboxamido]succinate = 5-amino-1-(5-phospho-beta-D-ribosyl)imidazole-4-carboxamide + fumarate [RHEA:23920]
  N(6)-(1,2-dicarboxyethyl)-AMP = fumarate + AMP [RHEA:16853]

Sub-pathway: formate from 10-formyl-5,6,7,8-tetrahydrofolate
Step 1 of 1: formyltetrahydrofolate deformylase (EC 3.5.1.10). Genes: purU (Namu_4965, C8XA38), purU (Namu_3621, C8XFF9)
  (6R)-10-formyltetrahydrofolate + H2O = (6S)-5,6,7,8-tetrahydrofolate + formate + H(+) [RHEA:19833]

Pathway: IMP biosynthesis via de novo pathway (purine metabolism) in Nakamurella multipartita DSM 44233.
